Pathway: Cholinergic synapse - Microcebus murinus (gray mouse lemur)
KEGG pathway mmur04725
Organism: Microcebus murinus (gray mouse lemur) (Eukaryotes > Animals > Mammals > Primates)
Derived from the reference map by orthology, which does not show that the pathway is active here.
Class: Organismal Systems > Nervous system

[Interactions and regulation (reference wiring, genes placed by orthology)]
* Calcium cation activates PRKCA/PRKCB/PRKCG.
* Acetylcholine activates CHRM2, CHRM4, CHRNA7, CHRM1/CHRM3/CHRM5, CHRM5, CHRM3, CHRM1 and CHRNA7 group (CHRNA7, CHRNA4, CHRNB2, CHRNA3, CHRNB4, CHRNA6).
* CHRM2 activates GNAI3 group (GNAI3, GNAI2, GNAI1, GNAO1, GNB1, GNB2, GNB3, GNB4, GNB5, GNG2, GNG3, GNG4, GNG5, GNG7, GNG8, GNG10, GNG12, GNG14, GNG13, GNGT1, GNGT2).
* GNAI3 group inhibits CACNA1A/CACNA1B.
* CHRM4 activates GNAI3 group.
* CHRM1 activates GNAQ/GNA11.
* GNAQ/GNA11 activates PLCB1 group (PLCB1, PLCB2, PLCB3, PLCB4).
* PLCB1 group activates D-myo-Inositol 1,4,5-trisphosphate and Diacylglycerol.
* Diacylglycerol activates PRKCA/PRKCB/PRKCG.
* D-myo-Inositol 1,4,5-trisphosphate activates ITPR1/ITPR2/ITPR3.
* CHRM3 activates GNAQ/GNA11.
* CHRM5 activates GNAQ/GNA11.
* GNAI3 group activates KCNJ3/KCNJ6 and PIK3CG/PIK3R5/PIK3R6.
* GNAI3 group inhibits ADCY1 group (ADCY1, ADCY2, ADCY3, ADCY4, ADCY5, ADCY6, ADCY7, ADCY8, ADCY9).
* PIK3CG/PIK3R5/PIK3R6 indirectly activates HRAS/KRAS/NRAS.
* HRAS/KRAS/NRAS indirectly activates MAP2K1.
* MAP2K1 activates MAPK6/MAPK3/MAPK1 by phosphorylation.
* MAPK6/MAPK3/MAPK1 activates FOS.
* ADCY1 group activates 3',5'-Cyclic AMP.
* 3',5'-Cyclic AMP activates PRKACB/PRKACA.
* PRKACB/PRKACA activates Sodium cation/Calcium cation.
* PRKACB/PRKACA activates ADCY1 group.
* PRKACB/PRKACA indirectly activates MAPK6/MAPK3/MAPK1.
* Sodium cation/Calcium cation activates CAMK2B group (CAMK2B, CAMK2G, CAMK2D, CAMK2A, CAMK4) and FYN.
* FYN activates PIK3CA group (PIK3CA, PIK3CB, PIK3CD, PIK3R2, PIK3R3, PIK3R1).
* PIK3CA group activates AKT1/AKT3/AKT2 by phosphorylation.
* AKT1/AKT3/AKT2 activates BCL2.
* CAMK2B group indirectly activates MAPK6/MAPK3/MAPK1.
* MAPK6/MAPK3/MAPK1 indirectly activates CREB1 group (CREB1, ATF4, CREB3L2, CREB3L3, CREB3, CREB3L1, CREB3L4, CREB5).
* CHRNA7 group activates JAK2.
* JAK2 activates PIK3CA group.

[Genes]
* CHAT (105860108): choline O-acetyltransferase [K00623; EC 2.3.1.6]
* PIK3CA (105855821): phosphatidylinositol 4,5-bisphosphate 3-kinase catalytic subunit alpha isoform isoform X1 [K00922; EC 2.7.1.153]
* PIK3CB (105862660): phosphatidylinositol 4,5-bisphosphate 3-kinase catalytic subunit beta isoform isoform X1 [K00922; EC 2.7.1.153]
* PIK3CD (105886063): phosphatidylinositol 4,5-bisphosphate 3-kinase catalytic subunit delta isoform isoform X1 [K00922; EC 2.7.1.153]
* ACHE (105868368): acetylcholinesterase isoform X1 [K01049; EC 3.1.1.7]
* BCL2 (105876728): apoptosis regulator Bcl-2 [K02161]
* PIK3R2 (105855026): phosphatidylinositol 3-kinase regulatory subunit beta [K02649]
* PIK3R3 (105877483): phosphatidylinositol 3-kinase regulatory subunit gamma isoform X1 [K02649]
* PIK3R1 (105881219): phosphatidylinositol 3-kinase regulatory subunit alpha isoform X1 [K02649]
* PRKCA (105861618): protein kinase C alpha type isoform X1 [K02677; EC 2.7.11.13]
* HRAS (105874032): GTPase HRas [K02833]
* CHRM1 (105878570): muscarinic acetylcholine receptor M1 [K04129]
* CHRM2 (105860184): muscarinic acetylcholine receptor M2 [K04130]
* CHRM3 (105856501): muscarinic acetylcholine receptor M3 [K04131]
* CHRM4 (105885226): muscarinic acetylcholine receptor M4 [K04132]
* CHRM5 (105859219): muscarinic acetylcholine receptor M5 [K04133]
* CACNA1A (105885431): LOW QUALITY PROTEIN: voltage-dependent P/Q-type calcium channel subunit alpha-1A [K04344]
* PRKACB (105861780): cAMP-dependent protein kinase catalytic subunit beta isoform X2 [K04345; EC 2.7.11.11]
* PRKACA (105867963): cAMP-dependent protein kinase catalytic subunit alpha isoform X1 [K04345; EC 2.7.11.11]
* GNG12 (105872857): guanine nucleotide-binding protein G(I)/G(S)/G(O) subunit gamma-12 [K04347]
* GNG14 (105885526): guanine nucleotide-binding protein G(I)/G(S)/G(O) subunit gamma-12 [K04347]
* MAP2K1 (105868083): dual specificity mitogen-activated protein kinase kinase 1 [K04368; EC 2.7.12.2]
* MAPK6 (105870697): mitogen-activated protein kinase 1/3 [K04371; EC 2.7.11.24]
* MAPK3 (105871124): mitogen-activated protein kinase 3 [K04371; EC 2.7.11.24]
* MAPK1 (105877796): mitogen-activated protein kinase 1 [K04371; EC 2.7.11.24]
* ATF4 (105858535): cyclic AMP-dependent transcription factor ATF-4 [K04374]
* FOS (105858849): proto-oncogene c-Fos [K04379]
* JAK2 (105856276): tyrosine-protein kinase JAK2 isoform X1 [K04447; EC 2.7.10.2]
* AKT1 (105861093): RAC-alpha serine/threonine-protein kinase isoform X1 [K04456; EC 2.7.11.1]
* AKT3 (105863738): RAC-gamma serine/threonine-protein kinase isoform X1 [K04456; EC 2.7.11.1]
* AKT2 (105876768): RAC-beta serine/threonine-protein kinase isoform X1 [K04456; EC 2.7.11.1]
* CAMK2B (105858406): calcium/calmodulin-dependent protein kinase type II subunit beta isoform X1 [K04515; EC 2.7.11.17]
* CAMK2G (105868864): calcium/calmodulin-dependent protein kinase type II subunit gamma isoform X1 [K04515; EC 2.7.11.17]
* CAMK2D (105879489): calcium/calmodulin-dependent protein kinase type II subunit delta isoform X2 [K04515; EC 2.7.11.17]
* CAMK2A (105885735): calcium/calmodulin-dependent protein kinase (CaM kinase) II [K04515; EC 2.7.11.17]
* GNAO1 (105866545): guanine nucleotide-binding protein G(o) subunit alpha isoform X1 [K04534]
* GNB1 (105877661): guanine nucleotide-binding protein G(I)/G(S)/G(T) subunit beta-1 [K04536]
* GNB2 (105868427): guanine nucleotide-binding protein G(I)/G(S)/G(T) subunit beta-2 isoform X1 [K04537]
* GNB4 (105855818): guanine nucleotide-binding protein subunit beta-4 [K04538]
* GNB5 (105870695): guanine nucleotide-binding protein subunit beta-5 [K04539]
* GNG3 (105878586): guanine nucleotide-binding protein G(I)/G(S)/G(O) subunit gamma-3 [K04540]
* GNG4 (105856485): guanine nucleotide-binding protein G(I)/G(S)/G(O) subunit gamma-4 [K04541]
* GNG5 (105861782): guanine nucleotide-binding protein G(I)/G(S)/G(O) subunit gamma-5 [K04542]
* GNG7 (105873983): guanine nucleotide-binding protein G(I)/G(S)/G(O) subunit gamma-7 [K04543]
* GNG8 (109729970): guanine nucleotide-binding protein G(I)/G(S)/G(O) subunit gamma-8 [K04544]
* GNG10 (109731176): guanine nucleotide-binding protein G(I)/G(S)/G(O) subunit gamma-10 [K04545]
* GNG13 (109729570): guanine nucleotide-binding protein G(I)/G(S)/G(O) subunit gamma-13 [K04547]
* GNGT1 (105867248): guanine nucleotide-binding protein G(T) subunit gamma-T1 [K04548]
* GNGT2 (109729475): guanine nucleotide-binding protein G(I)/G(S)/G(O) subunit gamma-T2 [K04549]
* GNAI3 (105864008): guanine nucleotide-binding protein G(k) subunit alpha [K04630]
* GNAI2 (105874990): guanine nucleotide-binding protein G(i) subunit alpha-2 [K04630]
* GNAI1 (105879338): guanine nucleotide-binding protein G(i) subunit alpha-1 [K04630]
* GNAQ (105868697): guanine nucleotide-binding protein G(q) subunit alpha [K04634]
* GNA11 (105873966): guanine nucleotide-binding protein subunit alpha-11 [K04635]
* CHRNA3 (105857202): neuronal acetylcholine receptor subunit alpha-3 isoform X1 [K04805]
* CHRNA4 (105875794): neuronal acetylcholine receptor subunit alpha-4 isoform X1 [K04806]
* CHRNA6 (105878178): neuronal acetylcholine receptor subunit alpha-6 [K04808]
* CHRNA7 (105871313): neuronal acetylcholine receptor subunit alpha-7 [K04809]
* CHRNB2 (105873199): neuronal acetylcholine receptor subunit beta-2 isoform X2 [K04813]
* CHRNB4 (105857199): neuronal acetylcholine receptor subunit beta-4 isoform X2 [K04815]
* CHRNB4 (105857200): neuronal acetylcholine receptor subunit beta-4 [K04815]
* CACNA1B (105882232): voltage-dependent N-type calcium channel subunit alpha-1B isoform X1 [K04849]
* CACNA1C (105861596): voltage-dependent L-type calcium channel subunit alpha-1C isoform X1 [K04850]
* CACNA1D (105875072): voltage-dependent L-type calcium channel subunit alpha-1D isoform X1 [K04851]
* CACNA1F (105856433): voltage-dependent L-type calcium channel subunit alpha-1F isoform X1 [K04853]
* CACNA1S (105859992): LOW QUALITY PROTEIN: voltage-dependent L-type calcium channel subunit alpha-1S [K04857]
* KCNQ1 (105867391): LOW QUALITY PROTEIN: potassium voltage-gated channel subfamily KQT member 1 [K04926]
* KCNQ2 (105875737): potassium voltage-gated channel KQT-like subfamily member 2 [K04927]
* KCNQ3 (105882764): potassium voltage-gated channel KQT-like subfamily member 3 [K04928]
* KCNQ4 (105855084): potassium voltage-gated channel KQT-like subfamily member 4 [K04929]
* KCNQ5 (105865446): potassium voltage-gated channel KQT-like subfamily member 5 [K04930]
* ITPR1 (105869384): LOW QUALITY PROTEIN: inositol 1,4,5-trisphosphate receptor type 1 [K04958]
* ITPR2 (105857276): inositol 1,4,5-trisphosphate receptor type 2 isoform X1 [K04959]
* ITPR3 (105861402): inositol 1,4,5-trisphosphate receptor type 3 [K04960]
* KCNJ2 (105861690): potassium inwardly-rectifying channel subfamily J member 2 [K04996]
* KCNJ3 (105859138): G protein-activated inward rectifier potassium channel 1 isoform X1 [K04997]
* KCNJ6 (105881285): G protein-activated inward rectifier potassium channel 2 isoform X2 [K05000]
* KCNJ12 (105856317): potassium inwardly-rectifying channel subfamily J member 12/18 [K05005]
* KCNJ14 (105865641): potassium inwardly-rectifying channel subfamily J member 14 [K05007]
* FYN (105864918): tyrosine-protein kinase Fyn isoform X1 [K05703; EC 2.7.10.2]
* PLCB1 (105861219): 1-phosphatidylinositol 4,5-bisphosphate phosphodiesterase beta-1 [K05858; EC 3.1.4.11]
* PLCB2 (105872433): 1-phosphatidylinositol 4,5-bisphosphate phosphodiesterase beta-2 isoform X1 [K05858; EC 3.1.4.11]
* PLCB3 (105878468): 1-phosphatidylinositol 4,5-bisphosphate phosphodiesterase beta-3 [K05858; EC 3.1.4.11]
* PLCB4 (105880040): 1-phosphatidylinositol 4,5-bisphosphate phosphodiesterase beta-4 [K05858; EC 3.1.4.11]
* CAMK4 (105865738): calcium/calmodulin-dependent protein kinase type IV isoform X1 [K05869; EC 2.7.11.17]
* CREB1 (105864304): cyclic AMP-responsive element-binding protein 1 isoform X1 [K05870]
* GNB3 (105869000): guanine nucleotide-binding protein G(I)/G(S)/G(T) subunit beta-3 isoform X2 [K07825]
* GNG2 (105867677): guanine nucleotide-binding protein G(I)/G(S)/G(O) subunit gamma-2 [K07826]
* KRAS (105857286): GTPase KRas isoform X1 [K07827]
* NRAS (105878710): GTPase NRas [K07828]
* ADCY1 (105870668): LOW QUALITY PROTEIN: adenylate cyclase type 1 [K08041; EC 4.6.1.1]
* ADCY2 (105859934): adenylate cyclase type 2 [K08042; EC 4.6.1.1]
* ADCY3 (105884349): adenylate cyclase type 3 [K08043; EC 4.6.1.1]
* ADCY4 (105866617): adenylate cyclase type 4 isoform X1 [K08044; EC 4.6.1.1]
* ADCY5 (105879870): LOW QUALITY PROTEIN: adenylate cyclase type 5 [K08045; EC 4.6.1.1]
* ADCY6 (105867497): adenylate cyclase type 6 isoform X1 [K08046; EC 4.6.1.1]
* ADCY7 (105884745): adenylate cyclase type 7 isoform X1 [K08047; EC 4.6.1.1]
* ADCY8 (105882731): adenylate cyclase type 8 isoform X1 [K08048; EC 4.6.1.1]
* ADCY9 (105859653): adenylate cyclase type 9 isoform X2 [K08049; EC 4.6.1.1]
* CREB5 (105855129): cyclic AMP-responsive element-binding protein 5 [K09047]
* CREB3L2 (105859108): cyclic AMP-responsive element-binding protein 3-like protein 2 [K09048]
* CREB3L3 (105873936): cyclic AMP-responsive element-binding protein 3-like protein 3 isoform X1 [K09048]
* CREB3 (105874305): cyclic AMP-responsive element-binding protein 3 [K09048]
* CREB3L1 (105885209): cyclic AMP-responsive element-binding protein 3-like protein 1 isoform X1 [K09048]
* CREB3L4 (105885942): cyclic AMP-responsive element-binding protein 3-like protein 4 [K09048]
* SLC5A7 (105856140): solute carrier family 5 (high affinity choline transporter), member 7 [K14387]
* SLC18A3 (105860088): MFS transporter, DHA1 family, solute carrier family 18 (vesicular acetylcholine transporter), member A3 [K14636]
* PRKCB (105879718): protein kinase C beta type isoform X1 [K19662; EC 2.7.11.13]
* PRKCG (105874723): protein kinase C gamma type [K19663; EC 2.7.11.13]
* PIK3CG (105861083): phosphatidylinositol 4,5-bisphosphate 3-kinase catalytic subunit gamma isoform isoform X1 [K21289; EC 2.7.1.153]
* PIK3R5 (105876974): phosphoinositide 3-kinase regulatory subunit 5 [K21290]
* PIK3R6 (105876981): phosphoinositide 3-kinase regulatory subunit 6 isoform X1 [K21290]
